# Steroid biosynthesis - Lolium perenne (perennial ryegrass)
KEGG pathway lper00100
Organism: Lolium perenne (perennial ryegrass) (Eukaryotes > Plants > Monocots > Grass family)
Genes are placed on KEGG's reference pathway by orthology. The organism may not use every step.
Class: Metabolism > Lipid metabolism

## Phytosterol biosynthesis, squalene 2,3-epoxide => campesterol/sitosterol (module M00917, complete in this genome)
(1) (S)-2,3-Epoxysqualene <=> Cycloartenol (R03200, EC 5.4.99.8). Catalysed by cycloartenol synthase: 127341070, 127317955, 127305736, 127308415, 127311453.
(2) Cycloartenol => 24-Methylidenecycloartanol. Cycloartenol + S-Adenosyl-L-methionine <=> 24-Methylidenecycloartanol + S-Adenosyl-L-homocysteine (R07481, EC 2.1.1.41). Catalysed by sterol 24-C-methyltransferase: 127323344, 127292258.
(3) 24-Methylidenecycloartanol => 3beta-Hydroxy-4beta,14alpha-dimethyl-9beta,19-cyclo-5alpha-ergost-24(24(1))-en-4alpha-carboxylate. 24-Methylidenecycloartanol + 6 Ferrocytochrome b5 + 3 Oxygen + 6 H+ <=> 3beta-Hydroxy-4beta,14alpha-dimethyl-9beta,19-cyclo-5alpha-ergost-24(24(1))-en-4alpha-carboxylate + 6 Ferricytochrome b5 + 4 H2O (R12377, EC 1.14.18.10). Catalysed by plant 4,4-dimethylsterol C-4alpha-methyl-monooxygenase: 127294147, 127297591, 127308143.
(4) 3beta-Hydroxy-4beta,14alpha-dimethyl-9beta,19-cyclo-5alpha-ergost-24(24(1))-en-4alpha-carboxylate => Cycloeucalenone. 3beta-Hydroxy-4beta,14alpha-dimethyl-9beta,19-cyclo-5alpha-ergost-24(24(1))-en-4alpha-carboxylate + NAD+ <=> Cycloeucalenone + NADH + CO2 + H+ (R12371, EC 1.1.1.418). Catalysed by plant 3beta-hydroxysteroid-4alpha-carboxylate 3-dehydrogenase: 127294857, 127335732, 127319506, 127301852, 127302434, 127348623, 127330772, 127332432.
(5) Cycloeucalenone => Cycloeucalenol. Reaction R12399. No gene is listed for this step.
(6) Cycloeucalenol <=> Obtusifoliol (R03775, EC 5.5.1.9). Catalysed by cycloeucalenol cycloisomerase: 127293914.
(7) Obtusifoliol => 4alpha-Methyl-5alpha-ergosta-8,14,24(28)-trien-3beta-ol. Obtusifoliol + 3 [Reduced NADPH---hemoprotein reductase] + 3 Oxygen <=> 4alpha-Methyl-5alpha-ergosta-8,14,24(28)-trien-3beta-ol + Formate + 3 [Oxidized NADPH---hemoprotein reductase] + 4 H2O (R05731, EC 1.14.14.154). Catalysed by sterol 14alpha-demethylase: 127335184, 127294404, 127313503, 127295438, 127314227, 127336786, 127317243, 127299218, 127344539, 127349289, 127306063, 127306159, 127329577, 127329907, 127330913, 127331249, 127333022, 127334440.
(8) 4alpha-Methyl-5alpha-ergosta-8,14,24(28)-trien-3beta-ol => 4alpha-Methylfecosterol. 4alpha-Methyl-5alpha-ergosta-8,14,24(28)-trien-3beta-ol + NADPH + H+ <=> 4alpha-Methylfecosterol + NADP+ (R07483, EC 1.3.1.70). Catalysed by Delta14-sterol reductase: 127299065.
(9) 4alpha-Methylfecosterol <=> 24-Methylenelophenol (R07484, EC 5.3.3.5). Catalysed by cholestenol Delta-isomerase: 127341441, 127331353, 127311430.
(10) 24-Methylenelophenol => 24-Ethylidenelophenol. S-Adenosyl-L-methionine + 24-Methylenelophenol <=> S-Adenosyl-L-homocysteine + 24-Ethylidenelophenol (R05776, EC 2.1.1.143). Catalysed by 24-methylenesterol C-methyltransferase: 127297144, 127308055.
(11) 24-Ethylidenelophenol => 4alpha-Carboxy-stigmasta-7,24(24(1))-dien-3beta-ol. 24-Ethylidenelophenol + 6 Ferrocytochrome b5 + 3 Oxygen + 6 H+ <=> 4alpha-Carboxy-stigmasta-7,24(24(1))-dien-3beta-ol + 6 Ferricytochrome b5 + 4 H2O (R12379, EC 1.14.18.11). Catalysed by plant 4alpha-monomethylsterol monooxygenase: 127294651.
(12) 4alpha-Carboxy-stigmasta-7,24(24(1))-dien-3beta-ol => Avenastenone. 4alpha-Carboxy-stigmasta-7,24(24(1))-dien-3beta-ol + NAD+ <=> Avenastenone + NADH + CO2 + H+ (R12376, EC 1.1.1.418). Catalysed by plant 3beta-hydroxysteroid-4alpha-carboxylate 3-dehydrogenase: 127294857, 127335732, 127319506, 127301852, 127302434, 127348623, 127330772, 127332432.
(13) Avenastenone => Delta7-Avenasterol. Reaction R12401. No gene is listed for this step.
(14) Delta7-Avenasterol => 5-Dehydroavenasterol. Delta7-Avenasterol + 2 Ferrocytochrome b5 + Oxygen + 2 H+ <=> 5-Dehydroavenasterol + 2 Ferricytochrome b5 + 2 H2O (R07486, EC 1.14.19.20). Catalysed by Delta7-sterol 5-desaturase: 127338124, 127341072.
(15) 5-Dehydroavenasterol <=> Isofucosterol (R07487, EC 1.3.1.21). Catalysed by 7-dehydrocholesterol reductase: 127317341.
(16) Isofucosterol => beta-Sitosterol. Isofucosterol + NADPH + H+ <=> beta-Sitosterol + NADP+ (R07488, EC 1.3.1.-). Catalysed by Delta24-sterol reductase: 127314306.
(17) From the product of step 9: 24-Methylenelophenol => 3beta-Hydroxyergosta-7,24(24(1))-dien-4alpha-carboxylate. 24-Methylenelophenol + 6 Ferrocytochrome b5 + 3 Oxygen + 6 H+ <=> 3beta-Hydroxyergosta-7,24(24(1))-dien-4alpha-carboxylate + 6 Ferricytochrome b5 + 4 H2O (R12378, EC 1.14.18.11). Catalysed by plant 4alpha-monomethylsterol monooxygenase: 127294651.
(18) 3beta-Hydroxyergosta-7,24(24(1))-dien-4alpha-carboxylate => Episterone. 3beta-Hydroxyergosta-7,24(24(1))-dien-4alpha-carboxylate + NAD+ <=> Episterone + NADH + CO2 + H+ (R12375, EC 1.1.1.418). Catalysed by plant 3beta-hydroxysteroid-4alpha-carboxylate 3-dehydrogenase: 127294857, 127335732, 127319506, 127301852, 127302434, 127348623, 127330772, 127332432.
(19) Episterone => Episterol. Reaction R12400. No gene is listed for this step.
(20) Episterol => 5-Dehydroepisterol. Episterol + 2 Ferrocytochrome b5 + Oxygen + 2 H+ <=> 5-Dehydroepisterol + 2 Ferricytochrome b5 + 2 H2O (R07491, EC 1.14.19.20). Catalysed by Delta7-sterol 5-desaturase: 127338124, 127341072.
(21) 5-Dehydroepisterol <=> 24-Methylenecholesterol (R07492, EC 1.3.1.21). Catalysed by 7-dehydrocholesterol reductase: 127317341.
(22) 24-Methylenecholesterol => Campesterol. 24-Methylenecholesterol + NADPH + H+ <=> Campesterol + NADP+ (R07493, EC 1.3.1.-). Catalysed by Delta24-sterol reductase: 127314306.

## Cholesterol biosynthesis, FPP => cholesterol (module M00101, partly present)
(1) trans,trans-Farnesyl diphosphate => Presqualene diphosphate. 2 trans,trans-Farnesyl diphosphate <=> Diphosphate + Presqualene diphosphate (R00702, EC 2.5.1.21). Catalysed by farnesyl-diphosphate farnesyltransferase: 127292296, 127292298.
(2) Presqualene diphosphate => Squalene. Presqualene diphosphate + NADPH + H+ <=> Diphosphate + Squalene + NADP+ (R02872, EC 2.5.1.21). Catalysed by farnesyl-diphosphate farnesyltransferase: 127292296, 127292298.
(3) Squalene => (S)-2,3-Epoxysqualene. Squalene + Oxygen + [Reduced NADPH---hemoprotein reductase] <=> (S)-2,3-Epoxysqualene + [Oxidized NADPH---hemoprotein reductase] + H2O (R02874, EC 1.14.14.17). Catalysed by squalene monooxygenase: 127296319.
(4) (S)-2,3-Epoxysqualene => Lanosterol. Reaction R03199. No gene is listed for this step.
(5) Lanosterol => 4,4-Dimethyl-5alpha-cholesta-8,14,24-trien-3beta-ol. Lanosterol + 3 [Reduced NADPH---hemoprotein reductase] + 3 Oxygen <=> 4,4-Dimethyl-5alpha-cholesta-8,14,24-trien-3beta-ol + Formate + 3 [Oxidized NADPH---hemoprotein reductase] + 4 H2O (R05640, EC 1.14.14.154). Catalysed by sterol 14alpha-demethylase: 127335184, 127294404, 127313503, 127295438, 127314227, 127336786, 127317243, 127299218, 127344539, 127349289, 127306063, 127306159, 127329577, 127329907, 127330913, 127331249, 127333022, 127334440.
(6) 4,4-Dimethyl-5alpha-cholesta-8,14,24-trien-3beta-ol => 14-Demethyllanosterol. 14-Demethyllanosterol + NADP+ <=> 4,4-Dimethyl-5alpha-cholesta-8,14,24-trien-3beta-ol + NADPH + H+ (R05639, EC 1.3.1.70). Catalysed by Delta14-sterol reductase: 127299065.
(7) 14-Demethyllanosterol => 4alpha-Methylzymosterol-4-carboxylate. Reaction R07509. No gene is listed for this step.
(8) 4alpha-Methylzymosterol-4-carboxylate => 3-Keto-4-methylzymosterol. Reaction R07494. No gene is listed for this step.
(9) 3-Keto-4-methylzymosterol => 4alpha-Methylzymosterol. Reaction R07495. No gene is listed for this step.
(10) 4alpha-Methylzymosterol => 4alpha-Carboxy-5alpha-cholesta-8,24-dien-3beta-ol. Reaction R12403. No gene is listed for this step.
(11) 4alpha-Carboxy-5alpha-cholesta-8,24-dien-3beta-ol => Zymosterone. Reaction R12404. No gene is listed for this step.
(12) Zymosterone => Zymosterol. Reaction R12405. No gene is listed for this step.
(13) Zymosterol <=> 5alpha-Cholest-8-en-3beta-ol. Zymosterol + NADPH + H+ <=> 5alpha-Cholest-8-en-3beta-ol + NADP+ (R07498, EC 1.3.1.72). Catalysed by Delta24-sterol reductase: 127314306.
(14) 5alpha-Cholest-8-en-3beta-ol => Lathosterol. Lathosterol <=> 5alpha-Cholest-8-en-3beta-ol (R03353, EC 5.3.3.5). Catalysed by cholestenol Delta-isomerase: 127341441, 127331353, 127311430.
(15) Lathosterol => 7-Dehydrocholesterol. Lathosterol + 2 Ferrocytochrome b5 + Oxygen + 2 H+ <=> 7-Dehydrocholesterol + 2 Ferricytochrome b5 + 2 H2O (R07215, EC 1.14.19.20). Catalysed by Delta7-sterol 5-desaturase: 127338124, 127341072.
(16) 7-Dehydrocholesterol => Cholesterol. Cholesterol + NAD+ <=> 7-Dehydrocholesterol + NADH + H+ (R01451, EC 1.3.1.21). Catalysed by 7-dehydrocholesterol reductase: 127317341. Alternatively: Cholesterol + NADP+ <=> 7-Dehydrocholesterol + NADPH + H+ (R01456, EC 1.3.1.21). Catalysed by 7-dehydrocholesterol reductase: 127317341.

## Further reactions
* Zymosterol => Fecosterol. S-Adenosyl-L-methionine + Zymosterol <=> S-Adenosyl-L-homocysteine + Fecosterol (R04427, EC 2.1.1.41). Catalysed by sterol 24-C-methyltransferase: 127323344, 127292258.
* beta-Sitosterol => Stigmasterol. beta-Sitosterol + NADPH + H+ + Oxygen <=> Stigmasterol + NADP+ + 2 H2O (R07489, EC 1.14.19.41). Catalysed by sterol 22-desaturase: 127294839, 127296147, 127296148, 127321331.
* Episterol => 5,7,24(28)-Ergostatrienol. Episterol + 2 Ferrocytochrome b5 + Oxygen + 2 H+ <=> 5,7,24(28)-Ergostatrienol + 2 Ferricytochrome b5 + 2 H2O (R07505). Catalysed by Delta7-sterol 5-desaturase: 127338124, 127341072.
* 24-Methylenecholesterol => 24-epi-Campesterol. 24-Methylenecholesterol + NADPH + H+ <=> 24-epi-Campesterol + NADP+ (R11096, EC 1.3.1.-). Catalysed by Delta24-sterol reductase: 127314306.
* 24-epi-Campesterol => Brassicasterol. 24-epi-Campesterol + NADPH + H+ + Oxygen <=> Brassicasterol + NADP+ + 2 H2O (R11097, EC 1.14.19.41). Catalysed by sterol 22-desaturase: 127294839, 127296147, 127296148, 127321331.
* Lanosterol <=> 24,25-Dihydrolanosterol. Lanosterol + NADPH + H+ <=> 24,25-Dihydrolanosterol + NADP+ (R03689, EC 1.3.1.72). Catalysed by Delta24-sterol reductase: 127314306.
* Lanosterol => 4,4-Dimethyl-5alpha-cholesta-8,14,24-trien-3beta-ol. Lanosterol + 6 Reduced ferredoxin + 6 H+ + 3 Oxygen <=> 4,4-Dimethyl-5alpha-cholesta-8,14,24-trien-3beta-ol + Formate + 6 Oxidized ferredoxin + 4 H2O (R12323, EC 1.14.15.36). Catalysed by sterol 14alpha-demethylase: 127335184, 127294404, 127313503, 127295438, 127314227, 127336786, 127317243, 127299218, 127344539, 127349289, 127306063, 127306159, 127329577, 127329907, 127330913, 127331249, 127333022, 127334440.
* 14-Demethyllanosterol <=> 4,4-Dimethyl-5alpha-cholesta-8-en-3beta-ol. 14-Demethyllanosterol + NADPH + H+ <=> 4,4-Dimethyl-5alpha-cholesta-8-en-3beta-ol + NADP+ (R07499, EC 1.3.1.72). Catalysed by Delta24-sterol reductase: 127314306.
* Zymosterol <=> 5alpha-Cholesta-7,24-dien-3beta-ol (R04804, EC 5.3.3.5). Catalysed by cholestenol Delta-isomerase: 127341441, 127331353, 127311430.
* 7-Dehydrodesmosterol <=> 7-Dehydrocholesterol. 7-Dehydrodesmosterol + NADPH + H+ <=> 7-Dehydrocholesterol + NADP+ (R07507, EC 1.3.1.72). Catalysed by Delta24-sterol reductase: 127314306.
* Lathosterol <=> 5alpha-Cholesta-7,24-dien-3beta-ol. Lathosterol + NADP+ <=> 5alpha-Cholesta-7,24-dien-3beta-ol + NADPH + H+ (R05703, EC 1.3.1.72). Catalysed by Delta24-sterol reductase: 127314306.
* Cholesterol <=> Desmosterol. Cholesterol + NADP+ <=> Desmosterol + H+ + NADPH (R01457, EC 1.3.1.72). Catalysed by Delta24-sterol reductase: 127314306.
* Cholesterol ester => Cholesterol. Cholesterol ester + H2O <=> Cholesterol + Fatty acid (R01462, EC 3.1.1.13). Catalysed by lysosomal acid lipase/cholesteryl ester hydrolase: 127316624, 127316625, 127300247, 127330318; TAG lipase / steryl ester hydrolase / phospholipase A2 / LPA acyltransferase: 127336270, 127343989.

## Compounds on the reference map, across all species
Cholesterol; trans,trans-Farnesyl diphosphate; Squalene; (S)-2,3-Epoxysqualene; 7-Dehydrocholesterol; Lathosterol; Calcidiol; Calcitriol; Ergosterol; Lanosterol; beta-Sitosterol; Campesterol; Desmosterol; Cycloartenol; Obtusifoliol; Cycloeucalenol; Cholesterol ester; Presqualene diphosphate; 5alpha-Cholest-8-en-3beta-ol; Fecosterol; 4alpha-Methylzymosterol; 7-Dehydrodesmosterol; 14-Demethyllanosterol; 24,25-Dihydrolanosterol; Zymosterol; 5alpha-Cholesta-7,24-dien-3beta-ol; Ergosta-5,7,22,24(28)-tetraen-3beta-ol; Vitamin D2; Stigmasterol; Vitamin D3; Secalciferol; Brassicasterol; Isofucosterol; 24-Methylidenecycloartanol; 4,4-Dimethyl-5alpha-cholesta-8,14,24-trien-3beta-ol; 4alpha-Methyl-5alpha-ergosta-8,14,24(28)-trien-3beta-ol; 24-Methylenelophenol; 24-Ethylidenelophenol; 4alpha-Methylfecosterol; Episterol; 5-Dehydroepisterol; 24-Methylenecholesterol; Delta7-Avenasterol; 5-Dehydroavenasterol; 4alpha-Methylzymosterol-4-carboxylate; 3-Keto-4-methylzymosterol; 4,4-Dimethyl-5alpha-cholesta-8-en-3beta-ol; Calcitetrol; 24-epi-Campesterol; 4alpha-Carboxy-5alpha-cholesta-8,24-dien-3beta-ol; 3beta-Hydroxy-4beta,14alpha-dimethyl-9beta,19-cyclo-5alpha-ergost-24(24(1))-en-4alpha-carboxylate; 3beta-Hydroxyergosta-7,24(24(1))-dien-4alpha-carboxylate; 4alpha-Carboxy-stigmasta-7,24(24(1))-dien-3beta-ol; Cycloeucalenone; Episterone; Avenastenone; Zymosterone

## Modules complete in this genome
* Phytosterol biosynthesis, squalene 2,3-epoxide => campesterol/sitosterol (M00917)

## Related pathways
* Terpenoid backbone biosynthesis; Brassinosteroid biosynthesis
